Organism: Lujinxingia vulgaris. Proteins placed by automatic annotation (unreviewed entries).

Sub-pathway: protein N(6)-(lipoyl)lysine from octanoyl-[acyl-carrier-protein]
Step 1 of 2: lipoyl(octanoyl) transferase (EC 2.3.1.181). Genes: lipB (FRC98_09815, A0A5C6XBC5)
  octanoyl-[ACP] + L-lysyl-[protein] = N(6)-octanoyl-L-lysyl-[protein] + holo-[ACP] + H(+) [RHEA:17665]
Step 2 of 2: lipoyl synthase (EC 2.8.1.8). Genes: lipA (FRC98_19770, A0A5C6X7G8)
  [[Fe-S] cluster scaffold protein carrying a second [4Fe-4S](2+) cluster] + N(6)-octanoyl-L-lysyl-[protein] + 2 oxidized [2Fe-2S]-[ferredoxin] + 2 S-adenosyl-L-methionine + 4 H(+) = [[Fe-S] cluster scaffold protein] + N(6)-[(R)-dihydrolipoyl]-L-lysyl-[protein] + 4 Fe(3+) + 2 hydrogen sulfide + 2 5'-deoxyadenosine + 2 L-methionine + 2 reduced [2Fe-2S]-[ferredoxin] [RHEA:16585]

Pathway: protein lipoylation via endogenous pathway (protein modification) in Lujinxingia vulgaris.
